L-threonine degradation via propanoate pathway in [Bacillus] enclensis

Class: Amino-acid degradation. Proteins placed by automatic annotation (unreviewed entries).

Sub-pathway: propanoate from L-threonine
Step 1 of 4: threonine ammonia-lyase (EC 4.3.1.19). Genes: GA0061094_2994 (A0A1C4CI64)
  L-threonine = 2-oxobutanoate + NH4(+) [RHEA:22108]
